A KEGG organism pathway
Organism: Rufibacter sp. DG15C (Prokaryotes > Bacteria > Bacteroidota > Rufibacter)
The steps and any description are KEGG's general ones. This genome's genes are matched to them by orthology.

[Genes]
  TH61_15965: anthranilate synthase [K01657; EC 4.1.3.27]
  TH61_17125: hypothetical protein [K06998; EC 5.3.3.17]
  TH61_04425: AMP-dependent synthetase [K01897; EC 6.2.1.3]
  TH61_07275: riboflavin biosynthesis protein RibD [K11752; EC 3.5.4.26, 1.1.1.193]
  TH61_00185: RND transporter [K18139]
  TH61_16185: hypothetical protein [K02035]
  TH61_16195: hypothetical protein [K02034]
  TH61_06455: ABC transporter ATP-binding protein [K02031]
  TH61_13970: membrane protein [K03217]
  TH61_11020: preprotein translocase subunit SecD [K12257]
  TH61_09520: preprotein translocase [K03073]
  TH61_15365: preprotein translocase subunit SecG [K03075]
  TH61_09685: preprotein translocase subunit SecY [K03076]
  TH61_07105: preprotein translocase subunit YajC [K03210]
  secA (TH61_09830): preprotein translocase subunit SecA [K03070; EC 7.4.2.8]
  TH61_08260: cell division protein FtsY [K03110]
  TH61_13645: signal recognition particle [K03106; EC 3.6.5.4]

This pathway is Quorum sensing - Rufibacter sp. DG15C.
KEGG pathway rud02024
Class: Cellular Processes > Cellular community - prokaryotes
